Isomerases: intramolecular oxidoreductases (EC 5.3) in the metabolic network bigg_iSDY_1059 of Shigella dysenteriae serotype 1 (strain Sd197)

- Isopentenyl-diphosphate D-isomerase (IPDDI): dimethylallyl diphosphate <=> isopentenyl diphosphate [cytoplasm]. Genes: SDY_3193. EC 5.3.3.2
- Phosphoribosylanthranilate isomerase (irreversible) (PRAIi): N-(5-phospho-beta-D-ribosyl)anthranilate => 1-(2-carboxyphenylamino)-1-deoxy-D-ribulose 5-phosphate [cytoplasm]. Genes: SDY_1330. EC 5.3.1.24
- 1-(5-phosphoribosyl)-5-[(5-phosphoribosylamino)methylideneamino)imidazole-4-carboxamide isomerase (PRMICI): 1-(5-phospho-beta-D-ribosyl)-5-[(5-phospho-beta-D-ribosylamino)methylideneamino]imidazole-4-carboxamide <=> 5-[(5-phospho-1-deoxy-D-ribulos-1-ylimino)methylamino]-1-(5-phospho-beta-D-ribosyl)imidazole-4-carboxamide [cytoplasm]. Genes: SDY_2217. EC 5.3.1.16
- Delta(3)-Delta(2)-enoyl-CoA isomerase (CTECOAI8_copy1/CTECOAI8_copy2): (2E)-octadecenoyl-CoA <=> (9Z)-octadecenoyl-CoA [cytoplasm]. Genes: SDY_3899. EC 5.3.3.8
- Sedoheptulose 7-phosphate isomerase (S7PI): 2 H(+) + D-sedoheptulose 7-phosphate => D-glycero-D-manno-heptose 7-phosphate [cytoplasm]. Genes: SDY_0248. EC 5.3.1.28
- L-arabinose isomerase (ARAI): aldehydo-L-arabinose <=> L-Ribulose [cytoplasm]. Genes: SDY_0089. EC 5.3.1.4
- Ribose-5-phosphate isomerase (RPI): alpha-D-ribofuranose 5-phosphate <=> D-ribulose 5-phosphate + 2 H(+) [cytoplasm]. Genes: SDY_3168. EC 5.3.1.6
- Delta(3)-Delta(2)-enoyl-CoA isomerase (CTECOAI7_copy1/CTECOAI7_copy2): (2E)-hexadecenoyl-CoA <=> (9Z)-hexadecenoyl-CoA [cytoplasm]. Genes: SDY_3899. EC 5.3.3.8
- L-fucose isomerase (FCI): L-fuculose <=> alpha-L-fucose [cytoplasm]. Genes: SDY_3020. EC 5.3.1.25
- Glucose-6-phosphate isomerase (PGI): beta-D-fructose 6-phosphate <=> D-glucose 6-phosphate [cytoplasm]. Genes: SDY_4226. EC 5.3.1.9
- Arabinose-5-phosphate isomerase (A5PISO): aldehydo-D-ribose 5-phosphate <=> D-ribulose 5-phosphate [cytoplasm]. Genes: SDY_3378 or SDY_2905. EC 5.3.1.13
- Triose-phosphate isomerase (TPI): glyceraldehyde 3-phosphate <=> 2 H(+) + dihydroxyacetone phosphate [cytoplasm]. Genes: SDY_3826. EC 5.3.1.1
- L-fucose isomerase (ARABDI): D-arabinose <=> D-ribulose [cytoplasm]. Genes: SDY_3020. EC 5.3.1.3
- Mannose-6-phosphate isomerase (MAN6PI): beta-D-fructose 6-phosphate <=> alpha-D-mannose 6-phosphate [cytoplasm]. Genes: SDY_1829. EC 5.3.1.8
- Aconitate isomerase (spontaneous) (ACONIs): cis-aconitate <=> trans-aconitate [cytoplasm]. Genes: s0001. EC 5.3.3.7
- Delta(3)-Delta(2)-enoyl-CoA isomerase (CTECOAI6_copy1/CTECOAI6_copy2): (2E)-tetradecenoyl-CoA <=> a tetradecenoyl-CoA (n-C14:1CoA) [cytoplasm]. Genes: SDY_3899. EC 5.3.3.8
